# Peptidoglycan biosynthesis - Thiosulfativibrio zosterae
KEGG pathway tzo00550
Organism: Thiosulfativibrio zosterae (Prokaryotes > Bacteria > other Gammaproteobacteria > Thiosulfativibrio)
Projected from a reference pathway through KEGG orthologs, so not all of it need apply to this organism.
Class: Metabolism > Glycan biosynthesis and metabolism

## Reactions
  UDP-N-acetyl-alpha-D-glucosamine => UDP-N-acetyl-3-(1-carboxyvinyl)-D-glucosamine. Phosphoenolpyruvate + UDP-N-acetyl-alpha-D-glucosamine <=> UDP-N-acetyl-3-(1-carboxyvinyl)-D-glucosamine + Orthophosphate (R00660, EC 2.5.1.7). Catalysed by UDP-N-acetylglucosamine 1-carboxyvinyltransferase: murA (THMIRHAT_09670).
  UDP-N-acetyl-3-(1-carboxyvinyl)-D-glucosamine => UDP-N-acetylmuramate. UDP-N-acetylmuramate + NAD+ <=> UDP-N-acetyl-3-(1-carboxyvinyl)-D-glucosamine + NADH + H+ (R03191, EC 1.3.1.98). Catalysed by UDP-N-acetylmuramate dehydrogenase: murB (THMIRHAT_12560).
  UDP-N-acetylmuramate => UDP-N-acetylmuramoyl-L-alanine. ATP + UDP-N-acetylmuramate + L-Alanine <=> ADP + Orthophosphate + UDP-N-acetylmuramoyl-L-alanine (R03193, EC 6.3.2.8). Catalysed by UDP-N-acetylmuramate--alanine ligase: murC (THMIRHAT_06770).
  UDP-N-acetylmuramoyl-L-alanine => UDP-N-acetylmuramoyl-L-alanyl-D-glutamate. ATP + UDP-N-acetylmuramoyl-L-alanine + D-Glutamate <=> ADP + Orthophosphate + UDP-N-acetylmuramoyl-L-alanyl-D-glutamate (R02783, EC 6.3.2.9). Catalysed by UDP-N-acetylmuramoylalanine--D-glutamate ligase: murD (THMIRHAT_06550).
  UDP-N-acetylmuramoyl-L-alanyl-gamma-D-glutamyl-L-lysine + D-Alanyl-D-alanine => UDPMurNAc(oyl-L-Ala-D-gamma-Glu-L-Lys-D-Ala-D-Ala). ATP + UDP-N-acetylmuramoyl-L-alanyl-gamma-D-glutamyl-L-lysine + D-Alanyl-D-alanine <=> ADP + Orthophosphate + UDPMurNAc(oyl-L-Ala-D-gamma-Glu-L-Lys-D-Ala-D-Ala) (R04573, EC 6.3.2.10). Catalysed by UDP-N-acetylmuramoyl-tripeptide--D-alanyl-D-alanine ligase: murF (THMIRHAT_06530).
  UDPMurNAc(oyl-L-Ala-D-gamma-Glu-L-Lys-D-Ala-D-Ala) + di-trans,poly-cis-Undecaprenyl phosphate => MurAc(oyl-L-Ala-D-gamma-Glu-L-Lys-D-Ala-D-Ala)-diphospho-undecaprenol. UDPMurNAc(oyl-L-Ala-D-gamma-Glu-L-Lys-D-Ala-D-Ala) + di-trans,poly-cis-Undecaprenyl phosphate <=> UMP + MurAc(oyl-L-Ala-D-gamma-Glu-L-Lys-D-Ala-D-Ala)-diphospho-undecaprenol (R05629, EC 2.7.8.13). Catalysed by phospho-N-acetylmuramoyl-pentapeptide-transferase: mraY (THMIRHAT_06540).
  MurAc(oyl-L-Ala-D-gamma-Glu-L-Lys-D-Ala-D-Ala)-diphospho-undecaprenol => Undecaprenyl-diphospho-N-acetylmuramoyl-(N-acetylglucosamine)-L-alanyl-gamma-D-glutamyl-L-lysyl-D-alanyl-D-alanine. MurAc(oyl-L-Ala-D-gamma-Glu-L-Lys-D-Ala-D-Ala)-diphospho-undecaprenol + UDP-N-acetyl-alpha-D-glucosamine <=> Undecaprenyl-diphospho-N-acetylmuramoyl-(N-acetylglucosamine)-L-alanyl-gamma-D-glutamyl-L-lysyl-D-alanyl-D-alanine + UDP (R05662, EC 2.4.1.227). Catalysed by UDP-N-acetylglucosamine--N-acetylmuramyl-(pentapeptide) pyrophosphoryl-undecaprenol N-acetylglucosamine transferase: murG (THMIRHAT_06570).
  UDP-N-acetylmuramoyl-L-alanyl-D-glutamate => UDP-N-acetylmuramoyl-L-alanyl-gamma-D-glutamyl-meso-2,6-diaminopimelate. ATP + UDP-N-acetylmuramoyl-L-alanyl-D-glutamate + meso-2,6-Diaminoheptanedioate <=> ADP + Orthophosphate + UDP-N-acetylmuramoyl-L-alanyl-gamma-D-glutamyl-meso-2,6-diaminopimelate (R02788, EC 6.3.2.13). Catalysed by UDP-N-acetylmuramoyl-L-alanyl-D-glutamate--2,6-diaminopimelate ligase: murE (THMIRHAT_06520).
  UDP-N-acetylmuramoyl-L-alanyl-gamma-D-glutamyl-meso-2,6-diaminopimelate + D-Alanyl-D-alanine => UDP-N-acetylmuramoyl-L-alanyl-D-glutamyl-6-carboxy-L-lysyl-D-alanyl-D-alanine. ATP + UDP-N-acetylmuramoyl-L-alanyl-gamma-D-glutamyl-meso-2,6-diaminopimelate + D-Alanyl-D-alanine <=> ADP + Orthophosphate + UDP-N-acetylmuramoyl-L-alanyl-D-glutamyl-6-carboxy-L-lysyl-D-alanyl-D-alanine (R04617, EC 6.3.2.10). Catalysed by UDP-N-acetylmuramoyl-tripeptide--D-alanyl-D-alanine ligase: murF.
  UDP-N-acetylmuramoyl-L-alanyl-D-glutamyl-6-carboxy-L-lysyl-D-alanyl-D-alanine + di-trans,poly-cis-Undecaprenyl phosphate => Undecaprenyl-diphospho-N-acetylmuramoyl-L-alanyl-D-glutamyl-meso-2,6-diaminopimeloyl-D-alanyl-D-alanine. UDP-N-acetylmuramoyl-L-alanyl-D-glutamyl-6-carboxy-L-lysyl-D-alanyl-D-alanine + di-trans,poly-cis-Undecaprenyl phosphate <=> UMP + Undecaprenyl-diphospho-N-acetylmuramoyl-L-alanyl-D-glutamyl-meso-2,6-diaminopimeloyl-D-alanyl-D-alanine (R05630, EC 2.7.8.13). Catalysed by phospho-N-acetylmuramoyl-pentapeptide-transferase: mraY.
  Undecaprenyl-diphospho-N-acetylmuramoyl-L-alanyl-D-glutamyl-meso-2,6-diaminopimeloyl-D-alanyl-D-alanine => Undecaprenyl-diphospho-N-acetylmuramoyl-(N-acetylglucosamine)-L-alanyl-D-glutamyl-meso-2,6-diaminopimeloyl-D-alanyl-D-alanine. Undecaprenyl-diphospho-N-acetylmuramoyl-L-alanyl-D-glutamyl-meso-2,6-diaminopimeloyl-D-alanyl-D-alanine + UDP-N-acetyl-alpha-D-glucosamine <=> Undecaprenyl-diphospho-N-acetylmuramoyl-(N-acetylglucosamine)-L-alanyl-D-glutamyl-meso-2,6-diaminopimeloyl-D-alanyl-D-alanine + UDP (R05032, EC 2.4.1.227). Catalysed by UDP-N-acetylglucosamine--N-acetylmuramyl-(pentapeptide) pyrophosphoryl-undecaprenol N-acetylglucosamine transferase: murG.
  UDP-N-acetyl-3-(1-carboxyvinyl)-D-glucosamine => UDP-N-acetylmuramate. UDP-N-acetylmuramate + NADP+ <=> UDP-N-acetyl-3-(1-carboxyvinyl)-D-glucosamine + NADPH + H+ (R03192, EC 1.3.1.98). Catalysed by UDP-N-acetylmuramate dehydrogenase: murB.
  D-Alanine <=> D-Alanyl-D-alanine. ATP + 2 D-Alanine <=> ADP + Orthophosphate + D-Alanyl-D-alanine (R01150, EC 6.3.2.4). Catalysed by D-alanine-D-alanine ligase: ddlB (THMIRHAT_06780).
  trans,trans-Farnesyl diphosphate => di-trans,poly-cis-Undecaprenyl diphosphate. trans,trans-Farnesyl diphosphate + 8 Isopentenyl diphosphate <=> di-trans,poly-cis-Undecaprenyl diphosphate + 8 Diphosphate (R06447, EC 2.5.1.31). Catalysed by undecaprenyl diphosphate synthase: uppS (THMIRHAT_13980).
  di-trans,poly-cis-Undecaprenyl diphosphate => di-trans,poly-cis-Undecaprenyl phosphate. di-trans,poly-cis-Undecaprenyl diphosphate + H2O <=> di-trans,poly-cis-Undecaprenyl phosphate + Orthophosphate (R05627, EC 3.6.1.27). Catalysed by undecaprenyl-diphosphatase: uppP (THMIRHAT_05490).

## Other genes on the map
  ponA (THMIRHAT_21130): peptidase [K05366; EC 2.4.99.28, 3.4.16.4]
  THMIRHAT_07690: peptidoglycan glycosyltransferase [K05515; EC 3.4.16.4]
  ftsI (THMIRHAT_06510): peptidoglycan synthetase FtsI [K03587; EC 3.4.16.4]
  THMIRHAT_07670: D-alanyl-D-alanine carboxypeptidase [K07258; EC 3.4.16.4]
  THMIRHAT_09040: serine-type D-Ala-D-Ala carboxypeptidase [K07259; EC 3.4.16.4, 3.4.21.-]
